# Homologous recombination - Leclercia sp. W17
KEGG pathway lee03440
Organism: Leclercia sp. W17 (Prokaryotes > Bacteria > Enterobacteria > Leclercia)
The steps and any description are KEGG's general ones. This genome's genes are matched to them by orthology.
Class: Genetic Information Processing > Replication and repair

Genes
- DVA44_04255: single-stranded-DNA-specific exonuclease RecJ [K07462; EC 3.1.-.-]
- DVA44_19370: single-stranded DNA-binding protein [K03111]
- DVA44_22285: single-stranded DNA-binding protein SSB1 [K03111]
- DVA44_00015: DNA replication/repair protein RecF [K03629]
- DVA44_05855: DNA repair protein RecO [K03584]
- DVA44_18405: recombination protein RecR [K06187]
- recA (DVA44_05035): recombinase RecA [K03553]
- DVA44_23470: DNA polymerase I [K02335; EC 2.7.7.7]
- DVA44_09185: Holliday junction branch migration protein RuvA [K03550]
- DVA44_09190: Holliday junction branch migration DNA helicase RuvB [K03551; EC 5.6.2.4]
- DVA44_09180: crossover junction endodeoxyribonuclease RuvC [K01159; EC 3.1.21.10]
- DVA44_00390: ATP-dependent DNA helicase RecG [K03655; EC 5.6.2.4]
- DVA44_04580: exodeoxyribonuclease V subunit beta [K03582; EC 3.1.11.5]
- DVA44_04570: exodeoxyribonuclease V subunit gamma [K03583; EC 3.1.11.5]
- DVA44_04585: exodeoxyribonuclease V subunit alpha [K03581; EC 3.1.11.5]
- DVA44_19715: DNA polymerase III subunit alpha [K02337; EC 2.7.7.7]
- DVA44_00010: DNA polymerase III subunit beta [K02338; EC 2.7.7.7]
- DVA44_18415: DNA polymerase III subunit gamma/tau [K02343; EC 2.7.7.7]
- DVA44_17510: DNA polymerase III subunit delta [K02340; EC 2.7.7.7]
- DVA44_14965: DNA polymerase III subunit delta' [K02341; EC 2.7.7.7]
- DVA44_19555: DNA polymerase III subunit epsilon [K02342; EC 2.7.7.7]
- DVA44_09275: DNA polymerase III subunit theta [K02345; EC 2.7.7.7]
- DVA44_02595: DNA polymerase III subunit chi [K02339; EC 2.7.7.7]
- DVA44_20705: DNA polymerase III subunit psi [K02344; EC 2.7.7.7]
- DVA44_23080: primosomal protein N' [K04066; EC 5.6.2.4]
- priB (DVA44_21595): primosomal replication protein N [K02686]
- DVA44_18430: primosomal replication protein N'' [K04067]
- DVA44_20780: primosomal protein DnaT [K02317]
